# Steroid biosynthesis - Rhodococcus pseudokoreensis
KEGG pathway rpsk00100
Organism: Rhodococcus pseudokoreensis (Prokaryotes > Bacteria > Actinomycetota > Rhodococcus)
Genes are placed on KEGG's reference pathway by orthology. The organism may not use every step.
Class: Metabolism > Lipid metabolism

[Reactions]
* Obtusifoliol => 4alpha-Methyl-5alpha-ergosta-8,14,24(28)-trien-3beta-ol. Obtusifoliol + 3 [Reduced NADPH---hemoprotein reductase] + 3 Oxygen <=> 4alpha-Methyl-5alpha-ergosta-8,14,24(28)-trien-3beta-ol + Formate + 3 [Oxidized NADPH---hemoprotein reductase] + 4 H2O (R05731, EC 1.14.14.154). Catalysed by sterol 14alpha-demethylase: JWS13_18620.
* Lanosterol => 4,4-Dimethyl-5alpha-cholesta-8,14,24-trien-3beta-ol. Lanosterol + 3 [Reduced NADPH---hemoprotein reductase] + 3 Oxygen <=> 4,4-Dimethyl-5alpha-cholesta-8,14,24-trien-3beta-ol + Formate + 3 [Oxidized NADPH---hemoprotein reductase] + 4 H2O (R05640, EC 1.14.14.154). Catalysed by sterol 14alpha-demethylase: JWS13_18620.
* Lanosterol => 4,4-Dimethyl-5alpha-cholesta-8,14,24-trien-3beta-ol. Lanosterol + 6 Reduced ferredoxin + 6 H+ + 3 Oxygen <=> 4,4-Dimethyl-5alpha-cholesta-8,14,24-trien-3beta-ol + Formate + 6 Oxidized ferredoxin + 4 H2O (R12323, EC 1.14.15.36). Catalysed by sterol 14alpha-demethylase: JWS13_18620.
